Regulon: Cc11_g16330 targets
Species: Coffea canephora
Database: PlantRegMap
Method: promoter scan with the factor's binding motif, no further support

Genes with the motif in their promoter (123):
Cc00_g02560, Cc00_g04050, Cc00_g04590, Cc00_g06720, Cc00_g07150, Cc00_g10210, Cc00_g14940, Cc00_g17730, Cc00_g18620, Cc00_g20890, Cc00_g22550, Cc00_g25950, Cc00_g29330, Cc00_g30000, Cc01_g00170, Cc01_g00360, Cc01_g00960, Cc01_g02120, Cc01_g04550, Cc01_g06730, Cc01_g10410, Cc01_g12660, Cc01_g13010, Cc01_g17080, Cc01_g17220,
Cc01_g18870, Cc01_g19300, Cc01_g19890, Cc01_g21160, Cc01_g21500, Cc02_g03910, Cc02_g07000, Cc02_g10170, Cc02_g12060, Cc02_g19020, Cc02_g23130, Cc02_g23450, Cc02_g24050, Cc02_g24940, Cc02_g29540, Cc02_g29890, Cc02_g30020, Cc02_g30700, Cc02_g35090, Cc02_g38780, Cc02_g39880, Cc03_g02310, Cc03_g04420, Cc03_g05800, Cc03_g07830,
Cc03_g08320, Cc03_g10800, Cc03_g16160, Cc04_g02080, Cc04_g02100, Cc04_g02310, Cc04_g02410, Cc04_g03690, Cc04_g08140, Cc04_g08970, Cc04_g11290, Cc04_g14770, Cc04_g15750, Cc04_g16510, Cc05_g07700, Cc05_g10970, Cc05_g14690, Cc05_g16240, Cc05_g16390, Cc05_g16450, Cc06_g01190, Cc06_g04690, Cc06_g04980, Cc06_g06500, Cc06_g11810,
Cc06_g12190, Cc06_g12890, Cc06_g17930, Cc07_g02940, Cc07_g04510, Cc07_g05440, Cc07_g05520, Cc07_g07830, Cc07_g08510, Cc07_g09300, Cc07_g09570, Cc07_g09960, Cc07_g12670, Cc07_g13720, Cc07_g13990, Cc07_g15970, Cc07_g16610, Cc07_g20030, Cc07_g21100, Cc08_g00480, Cc08_g00590, Cc08_g08540, Cc08_g08620, Cc08_g11000, Cc08_g12300,
Cc08_g14210, Cc08_g14710, Cc08_g16130, Cc09_g03350, Cc09_g03710, Cc09_g04320, Cc09_g05840, Cc10_g01000, Cc10_g01060, Cc10_g02870, Cc10_g02940, Cc10_g03550, Cc10_g05540, Cc10_g06670, Cc10_g09400, Cc10_g09410, Cc10_g10980, Cc10_g15180, Cc11_g02320, Cc11_g03720, Cc11_g04850, Cc11_g10210, Cc11_g12630
